CDP-diacylglycerol biosynthesis in Giardia lamblia ATCC 50803

Class: Phospholipid metabolism. Proteins placed by automatic annotation (unreviewed entries).

Sub-pathway: CDP-diacylglycerol from sn-glycerol 3-phosphate
Step 3 of 3: phosphatidate cytidylyltransferase (EC 2.7.7.41). Genes: GL50803_0016906 (A8BHQ9)
  a 1,2-diacyl-sn-glycero-3-phosphate + CTP + H(+) = a CDP-1,2-diacyl-sn-glycerol + diphosphate [RHEA:16229]
